Folate biosynthesis - Streptomyces platensis
KEGG pathway spla00790
Organism: Streptomyces platensis (Prokaryotes > Bacteria > Actinomycetota > Streptomyces)
Projected from a reference pathway through KEGG orthologs, so not all of it need apply to this organism.
Only part of this genome's gene assignments is listed here.
Class: Metabolism > Metabolism of cofactors and vitamins

Tetrahydrofolate biosynthesis, GTP => THF (module M00126, partly present):
Step 1: GTP => Formamidopyrimidine nucleoside triphosphate. GTP + H2O <=> Formamidopyrimidine nucleoside triphosphate (R00428, EC 3.5.4.16). Catalysed by GTP cyclohydrolase IA: CP981_01230, CP981_13795, folE (CP981_18795), folE (CP981_22030), CP981_29225.
Step 2: Formamidopyrimidine nucleoside triphosphate => 2,5-Diaminopyrimidine nucleoside triphosphate. Formamidopyrimidine nucleoside triphosphate + H2O <=> 2,5-Diaminopyrimidine nucleoside triphosphate + Formate (R05046, EC 3.5.4.16). Catalysed by GTP cyclohydrolase IA: CP981_01230, CP981_13795, folE, CP981_29225.
Step 3: 2,5-Diaminopyrimidine nucleoside triphosphate <=> 2,5-Diamino-6-(5'-triphosphoryl-3',4'-trihydroxy-2'-oxopentyl)-amino-4-oxopyrimidine (R05048, EC 3.5.4.16). Catalysed by GTP cyclohydrolase IA: CP981_01230, CP981_13795, folE, CP981_29225.
Step 4: 2,5-Diamino-6-(5'-triphosphoryl-3',4'-trihydroxy-2'-oxopentyl)-amino-4-oxopyrimidine => 7,8-Dihydroneopterin 3'-triphosphate. 7,8-Dihydroneopterin 3'-triphosphate + H2O <=> 2,5-Diamino-6-(5'-triphosphoryl-3',4'-trihydroxy-2'-oxopentyl)-amino-4-oxopyrimidine (R04639, EC 3.5.4.16). Catalysed by GTP cyclohydrolase IA: CP981_01230, CP981_13795, folE, CP981_29225.
Step 5: 7,8-Dihydroneopterin 3'-triphosphate => Dihydroneopterin phosphate. 7,8-Dihydroneopterin 3'-triphosphate + H2O <=> Dihydroneopterin phosphate + Diphosphate (R04638, EC 3.6.1.67). Catalysed by dihydroneopterin triphosphate pyrophosphohydrolase: CP981_29215.
Step 6: Dihydroneopterin phosphate => 7,8-Dihydroneopterin. Reaction R04621.
* Alternative to steps 5-6: 7,8-Dihydroneopterin 3'-triphosphate => 7,8-Dihydroneopterin. 7,8-Dihydroneopterin 3'-triphosphate + 3 H2O <=> 7,8-Dihydroneopterin + 3 Orthophosphate (R04620, EC 3.1.3.1). Catalysed by alkaline phosphatase D: CP981_10250, CP981_11455, CP981_35085.
Step 7: 7,8-Dihydroneopterin => 6-(Hydroxymethyl)-7,8-dihydropterin. 7,8-Dihydroneopterin <=> Glycolaldehyde + 6-(Hydroxymethyl)-7,8-dihydropterin (R03504, EC 4.1.2.25). Catalysed by 7,8-dihydroneopterin aldolase/epimerase/oxygenase: folB (CP981_22055).
Step 8: 6-(Hydroxymethyl)-7,8-dihydropterin => 6-Hydroxymethyl-7,8-dihydropterin diphosphate. ATP + 6-(Hydroxymethyl)-7,8-dihydropterin <=> AMP + 6-Hydroxymethyl-7,8-dihydropterin diphosphate (R03503, EC 2.7.6.3). Catalysed by 2-amino-4-hydroxy-6-hydroxymethyldihydropteridine diphosphokinase: folK (CP981_22060).
Step 9: From the product of step 7: 6-(Hydroxymethyl)-7,8-dihydropterin => Dihydropteroate. 6-(Hydroxymethyl)-7,8-dihydropterin + 4-Aminobenzoate <=> Dihydropteroate + H2O (R03066, EC 2.5.1.15). Catalysed by dihydropteroate synthase: folP (CP981_22045), folP (CP981_25520).
Step 10: From the product of step 8: 6-Hydroxymethyl-7,8-dihydropterin diphosphate => Dihydropteroate. 6-Hydroxymethyl-7,8-dihydropterin diphosphate + 4-Aminobenzoate <=> Diphosphate + Dihydropteroate (R03067, EC 2.5.1.15). Catalysed by dihydropteroate synthase: folP.
Step 11: Dihydropteroate => Dihydrofolate. ATP + Dihydropteroate + L-Glutamate <=> ADP + Orthophosphate + Dihydrofolate (R02237, EC 6.3.2.12, 6.3.2.17). Catalysed by dihydrofolate synthase / folylpolyglutamate synthase: CP981_13395.
Step 12: Dihydrofolate <=> Tetrahydrofolate. Reaction R00936 or R00939.

Molybdenum cofactor biosynthesis, GTP => molybdenum cofactor (module M00880, partly present):
Step 1: GTP => (8S)-3',8-Cyclo-7,8-dihydroguanosine 5'-triphosphate. GTP + S-Adenosyl-L-methionine + Reduced acceptor <=> (8S)-3',8-Cyclo-7,8-dihydroguanosine 5'-triphosphate + 5'-Deoxyadenosine + L-Methionine + Acceptor (R09394, EC 4.1.99.22). Catalysed by GTP 3',8-cyclase: moaA (CP981_09110).
Step 2: (8S)-3',8-Cyclo-7,8-dihydroguanosine 5'-triphosphate => Precursor Z. (8S)-3',8-Cyclo-7,8-dihydroguanosine 5'-triphosphate + H2O <=> Precursor Z + Diphosphate (R11372, EC 4.6.1.17). Catalysed by cyclic pyranopterin monophosphate synthase: moaC (CP981_16290).
Step 3: Precursor Z => Molybdopterin. Precursor Z + 2 Thiocarboxy-[sulfur-carrier protein] <=> Molybdopterin + 2 Sulfur-carrier protein (R09395, EC 2.8.1.12). Catalysed by molybdopterin synthase catalytic subunit: CP981_25825.
Step 4: Molybdopterin => Adenylated molybdopterin. Reaction R09726.
Step 5: Adenylated molybdopterin => Molybdoenzyme molybdenum cofactor. Adenylated molybdopterin + Molybdate <=> Molybdoenzyme molybdenum cofactor + AMP + H2O (R09735, EC 2.10.1.1). Catalysed by molybdopterin molybdotransferase: CP981_16295, CP981_19345.

Further reactions:
* GTP => 2,5-Diamino-6-(5-phospho-D-ribosylamino)pyrimidin-4(3H)-one. GTP + 4 H2O <=> Formate + 2,5-Diamino-6-(5-phospho-D-ribosylamino)pyrimidin-4(3H)-one + 2 Orthophosphate (R00425, EC 3.5.4.25). Catalysed by GTP cyclohydrolase II: ribA (CP981_03995), ribA (CP981_36405); 3,4-dihydroxy 2-butanone 4-phosphate synthase / GTP cyclohydrolase II: ribA (CP981_03995), CP981_06870.
* 7,8-Dihydroneopterin => 7,8-Dihydroxanthopterin. 7,8-Dihydroneopterin + Oxygen <=> 7,8-Dihydroxanthopterin + Formate + Glycolaldehyde (R11037, EC 1.13.11.81). Catalysed by 7,8-dihydroneopterin aldolase/epimerase/oxygenase: folB.
* 7,8-Dihydroneopterin <=> 7,8-Dihydromonapterin (R11073, EC 5.1.99.8). Catalysed by 7,8-dihydroneopterin aldolase/epimerase/oxygenase: folB.
* Tetrahydrofolate <=> THF-L-glutamate. ATP + Tetrahydrofolate + L-Glutamate <=> ADP + Orthophosphate + THF-L-glutamate (R00942, EC 6.3.2.17). Catalysed by dihydrofolate synthase / folylpolyglutamate synthase: CP981_13395.
* Tetrahydrobiopterin => 4a-Hydroxytetrahydrobiopterin. L-Phenylalanine + Tetrahydrobiopterin + Oxygen <=> L-Tyrosine + 4a-Hydroxytetrahydrobiopterin (R07211, EC 1.14.16.1). Catalysed by phenylalanine-4-hydroxylase: CP981_02335, CP981_33970.
* 4a-Hydroxytetrahydrobiopterin => Dihydrobiopterin. 4a-Hydroxytetrahydrobiopterin <=> Dihydrobiopterin + H2O (R04734, EC 4.2.1.96). Catalysed by 4a-hydroxytetrahydrobiopterin dehydratase: CP981_31880.
* Chorismate => 4-Amino-4-deoxychorismate. Chorismate + L-Glutamine <=> 4-Amino-4-deoxychorismate + L-Glutamate (R01716, EC 2.6.1.85). Catalysed by para-aminobenzoate synthetase component II: CP981_19520; para-aminobenzoate synthetase component I: CP981_07385; para-aminobenzoate synthetase: pabB (CP981_00285).
* THF-polyglutamate <=> THF-polyglutamate. ATP + THF-polyglutamate(n) + L-Glutamate <=> ADP + Orthophosphate + THF-polyglutamate(n+1) (R04241, EC 6.3.2.17). Catalysed by dihydrofolate synthase / folylpolyglutamate synthase: CP981_13395.
